Spermidine biosynthesis in Clostridium sartagoforme AAU1

Class: Amine and polyamine biosynthesis. Proteins placed by automatic annotation (unreviewed entries).

Sub-pathway: spermidine from putrescine
Step 1 of 1: spermidine synthase (EC 2.5.1.16). Genes: speE (A500_09450, R9CA66)
  S-adenosyl 3-(methylsulfanyl)propylamine + putrescine = S-methyl-5'-thioadenosine + spermidine + H(+) [RHEA:12721]
